Organism: Caenorhabditis elegans

Inferred computationally, by protein orthology, from the curated human pathway; names of forms and residue numbers follow that pathway's proteins.

Steps in order:

Step 1. p-Y705-STAT3 dimerizes
Equation: 2 Homologues of p-Y705-STAT3 -> p-Y705-STAT3 dimer
Compartment: cytosol
Where:
  Homologues of p-Y705-STAT3 = any of p-Y705-STAT3 (T12G3.2)(1-770), phospho-sta-2 {O4'-phospho-L-tyrosine at 705}, phospho-sta-1 {O4'-phospho-L-tyrosine at 705}
  p-Y705-STAT3 (T12G3.2)(1-770): with O4'-phospho-L-tyrosine at 705
  p-Y705-STAT3 dimer = complex of 2 Homologues of p-Y705-STAT3
References, PMID: 7510216, 18848449, 12554859, 21447371, 12832402, 21098725, 7512451
Followed by: step 2

Step 2. p-Y705-STAT3 dimer translocates from cytosol to nucleoplasm
Equation: p-Y705-STAT3 dimer [cytosol] -> p-Y705-STAT3 dimer [nucleoplasm]
References, PMID: 18848449, 12554859, 23434585, 15919823, 7512451, 24470978

Members (3): T12G3.2, sta-1, sta-2

Name of the pathway: Interleukin-10 signaling
Reactome R-CEL-6783783; GO: cytokine-mediated signaling pathway (GO:0019221)

Part of: Signaling by Interleukins

References, PMID: 1899106, 14746814, 1940369, 11739506, 1541819, 8495497, 25656053, 1730874, 1371884, 9312047, 7790826, 10433356, 1533240, 7684412, 8102388, 1940799, 10508240, 16982608, 20087682, 2531194, 8402911, 11244051, 15032600, 24058765